Organism: Brachypodium distachyon
Source: MapMan bin assignment (PLAZA 5.0)

Genes assigned to this bin (1):
- LOC100825063 (Werner Syndrome-like exonuclease)

MapMan bin: DNA damage response > nonhomologous end-joining (NHEJ) repair > KU-helicase-associated DNA exonuclease (WEX)
Identifier: 14.4.2
Parent bin: DNA damage response > nonhomologous end-joining (NHEJ) repair
